Organism: Massilia aurea. Proteins placed by automatic annotation (unreviewed entries).

Sub-pathway: prephenate from chorismate
Step 1 of 1: chorismate mutase (EC 5.4.99.5); prephenate dehydratase (EC 4.2.1.51). Genes: NM04_02880 (A0A422QQB8), HD842_000314 (A0A7W9U5X0)
  chorismate = prephenate [RHEA:13897]
  prephenate + H(+) = 3-phenylpyruvate + CO2 + H2O [RHEA:21648]

Pathway: prephenate biosynthesis (metabolic intermediate biosynthesis) in Massilia aurea.
